Organism: Cereibacter sphaeroides KD131 KCTC 12085, genome GCF_000021005.1 (Alphaproteobacteria); 4 of 4 orthologous groups of one pathway present.

- SerA, Phosphoglycerate dehydrogenase (COG0111; EC 1.1.1.95): RSKD131_RS13380 (WP_002721933.1, 531 aa), RSKD131_RS17365 (WP_012641126.1, 316 aa), RSKD131_RS17535 (WP_012641152.1, 313 aa), RSKD131_RS17560 (WP_012641155.1, 331 aa), RSKD131_RS21100 (WP_009565809.1, 349 aa)
- SerC, Phosphoserine aminotransferase (COG1932; EC 2.6.1.52): RSKD131_RS13375 (WP_015921637.1, 385 aa)
- SerB, Phosphoserine phosphatase (COG0560; EC 3.1.3.3): RSKD131_RS13370 (WP_015921636.1, 291 aa)
- GlyA, Glycine/serine hydroxymethyltransferase (COG0112; EC 2.1.2.1): RSKD131_RS10610 (WP_015921249.1, 431 aa)

Pathway or system: Serine biosynthesis.
